AMP biosynthesis via salvage pathway in Spirosoma rhododendri

Class: Purine metabolism. Proteins placed by automatic annotation (unreviewed entries).

Sub-pathway: AMP from ADP
Step 1 of 1: adenylate kinase (EC 2.7.4.3). Genes: adk (HH216_03485, A0A7L5DJG0)
  AMP + ATP = 2 ADP [RHEA:12973]
